Phylloquinone biosynthesis

Organism: Glycine max
Source: Plant Reactome R-GMA-1119498; GO: phylloquinone biosynthetic process (GO:0042372)

Inferred computationally, by protein orthology, from the curated rice pathway; names of forms and residue numbers follow that pathway's proteins.

Parent pathway: Cofactor biosyntheses

Steps (the source gives no order):

Step 1: isochorismate synthase, plastid
CRSM → isochorismate
Takes place in: plastid stroma
Catalysed by: Homologues of isochorismate synthase 1 (LOC_OS09G19734.1), isochorismate synthase activity (EC 5.4.4.2)
Where:
  CRSM = chorismic acid
  isochorismate = isochorismic acid
  Homologues of isochorismate synthase 1 (LOC_OS09G19734.1) = any of LOC100170756, LOC100805522, LOC100805016, GLYMA_09G240600, LOC100787061, LOC100802449, LOC100777928, LOC100787662

Step 2: 4-(2'-carboxyphenyl)-4-oxobutyryl-CoA->coenzyme A+1,4-dihydroxy-2-naphthoate
4-(2'-carboxyphenyl)-4-oxobutyryl-CoA [cytoplasm] → CoA-SH [plastid stroma] + 1,4-dihydroxy-2-naphthoate [plastid stroma]
Catalysed by: Homologues of enoyl-CoA hydratase/isomerase family protein (LOC_OS01G47350.1) [plastid stroma]
Where:
  CoA-SH = coenzyme A(4-)
  1,4-dihydroxy-2-naphthoate = 1,4-dihydroxy-2-naphthoic acid
  Homologues of enoyl-CoA hydratase/isomerase family protein (LOC_OS01G47350.1) = any of LOC100807101, LOC100782743

Members (10): GLYMA_09G240600, LOC100170756, LOC100777928, LOC100782743, LOC100787061, LOC100787662, LOC100802449, LOC100805016, LOC100805522, LOC100807101